Protein biosynthesis > ribosome biogenesis > large ribosomal subunit (LSU) > LSU proteome > component RPP3
Glycine max, MapMan bin assignment (MapMan store resource 533)

Identifier: 17.1.2.1.48
Parent bin: Protein biosynthesis > ribosome biogenesis > large ribosomal subunit (LSU) > LSU proteome

Genes assigned to this bin (2):
- LOC100527385 (uncharacterized LOC100527385)
- LOC100804776 (60S acidic ribosomal protein P3)
